Tricarboxylic acid cycle in Roseimicrobium gellanilyticum

Class: Carbohydrate metabolism. Proteins placed by automatic annotation (unreviewed entries).

Sub-pathway: (S)-malate from fumarate
Step 1 of 1: fumarate hydratase (EC 4.2.1.2). Genes: fumC (DES53_102478, A0A366HR15)
  (S)-malate = fumarate + H2O [RHEA:12460]

Sub-pathway: isocitrate from oxaloacetate
Step 1 of 2: citrate synthase (unknown stereospecificity) (EC 2.3.3.16); citrate (Si)-synthase (EC 2.3.3.1); 2-methylcitrate synthase (EC 2.3.3.5). Genes: DES53_101173 (A0A366HSX0)
  oxaloacetate + acetyl-CoA + H2O = citrate + CoA + H(+) [RHEA:16845]
  propanoyl-CoA + oxaloacetate + H2O = (2S,3S)-2-methylcitrate + CoA + H(+) [RHEA:23780]
Step 2 of 2: aconitate hydratase (EC 4.2.1.3); 2-methylisocitrate dehydratase (EC 4.2.1.99). Genes: DES53_106222 (A0A366HL80)
  citrate = D-threo-isocitrate [RHEA:10336]
  (2S,3R)-3-hydroxybutane-1,2,3-tricarboxylate = 2-methyl-cis-aconitate + H2O [RHEA:17941]

Sub-pathway: succinate from succinyl-CoA (ligase route)
Step 1 of 1: succinate--CoA ligase (ADP-forming) (EC 6.2.1.5); succinate--CoA ligase (GDP-forming) (EC 6.2.1.4). Genes: sucD (DES53_103287, A0A366HR16), sucC (DES53_103290, A0A366HRW6)
  succinate + ATP + CoA = succinyl-CoA + ADP + phosphate [RHEA:17661]
  GTP + succinate + CoA = succinyl-CoA + GDP + phosphate [RHEA:22120]
